Pathway: ABC transporters - Rubinisphaera brasiliensis
KEGG pathway pbs02010
Organism: Rubinisphaera brasiliensis (Prokaryotes > Bacteria > Planctomycetota > Rubinisphaera)
The steps and any description are KEGG's general ones. This genome's genes are matched to them by orthology.
Class: Environmental Information Processing > Membrane transport

## Interactions and regulation (reference wiring, genes placed by orthology)
- Orthophosphate is linked to the complex of Plabr_2421 [pstB]/Plabr_4144 [pstB] + Plabr_2422 [pstA]/Plabr_4143 [pstA] + Plabr_2423 [pstC]/Plabr_4142 [pstC] + Plabr_2424 [pstS]/Plabr_4141 [pstS] (relation type not given).
- Nitrate/Nitrite/Cyanate is linked to the complex of Plabr_3254 [nrtD] + Plabr_3255 [nrtC] + Plabr_3256 [nrtB] + Plabr_3257 [nrtA] (relation type not given).
- Lipopolysaccharide is linked to the complex of Plabr_0879 [wzt]/Plabr_4166 [wzt] + Plabr_2170 [wzm]/Plabr_4165 [wzm] (relation type not given).
- Alkanesulfonate is linked to the complex of Plabr_4275 [ssuB] + Plabr_4273 [ssuC] + Plabr_4274 [ssuA] (relation type not given).
- Sodium cation is linked to the complex of Plabr_0554 [natA]/Plabr_1301 [natA] + Plabr_0553 [natB]/Plabr_1300 [natB]/Plabr_4137 [natB] (relation type not given).
- Lipoprotein is linked to the complex of Plabr_2305 [lolD]/Plabr_2135 [lolD] + Plabr_2134 [lolC_E_F] (relation type not given).
- Lipopolysaccharide is linked to the complex of Plabr_0821 [lptB] + Plabr_1985 [lptG] + Plabr_3466 [lptF] (relation type not given).
- Betaine/Choline/L-Proline is linked to the complex of Plabr_3589 [opuA] + Plabr_3588 [opuC] (relation type not given).
- Phospholipid is linked to the complex of Plabr_2581 [mlaF] + Plabr_2580 [mlaE] + Plabr_2582 [mlaD] (relation type not given).
- Zinc cation is linked to Plabr_1287 [znuA] (relation type not given).
- Zinc cation/Manganese/Fe2+ is linked to the complex of Plabr_1432 [troB] + Plabr_0022 [troD] + Plabr_3440 [troC] + Plabr_1433 [troA] (relation type not given).
- AI-2/D-Ribose/D-Xylose is linked to the complex of Plabr_0458 [rbsA]/Plabr_1247 [rbsA]/Plabr_3160 [rbsA] + Plabr_2169 [rbsC]/Plabr_3161 [rbsC]/Plabr_3374 [rbsC] + Plabr_1246 [rbsB]/Plabr_3643 [rbsB]/Plabr_3159 [rbsB] (relation type not given).

## Genes
- Plabr_3257: NMT1/THI5 like domain protein [K15576]
- Plabr_3256: binding-protein-dependent transport systems inner membrane component [K15577]
- Plabr_3255: Taurine-transporting ATPase [K15578; EC 7.3.2.4]
- Plabr_3254: nitrate ABC transporter, ATPase subunits C and D [K15579]
- Plabr_4274: aliphatic sulfonates family ABC transporter, periplasmic ligand-binding protein [K15553]
- Plabr_4273: binding-protein-dependent transport systems inner membrane component [K15554]
- Plabr_4275: Taurine-transporting ATPase [K15555; EC 7.6.2.14]
- Plabr_3588: Substrate-binding region of ABC-type glycine betaine transport system [K05845]
- Plabr_3589: Fe(3+)-transporting ATPase [K05847; EC 7.6.2.9]
- Plabr_2582: Mammalian cell entry related domain protein [K02067]
- Plabr_2580: protein of unknown function DUF140 [K02066]
- Plabr_2581: Sulfate-transporting ATPase [K02065]
- Plabr_1246: monosaccharide ABC transporter substrate-binding protein, CUT2 family [K10439]
- Plabr_3643: periplasmic binding protein/LacI transcriptional regulator [K10439]
- Plabr_3159: monosaccharide ABC transporter substrate-binding protein, CUT2 family [K10439]
- Plabr_2169: monosaccharide ABC transporter membrane protein, CUT2 family [K10440]
- Plabr_3161: monosaccharide ABC transporter membrane protein, CUT2 family [K10440]
- Plabr_3374: inner-membrane translocator [K10440]
- Plabr_0458: Monosaccharide-transporting ATPase [K10441; EC 7.5.2.7]
- Plabr_1247: monosaccharide ABC transporter ATP-binding protein, CUT2 family [K10441; EC 7.5.2.7]
- Plabr_3160: monosaccharide ABC transporter ATP-binding protein, CUT2 family [K10441; EC 7.5.2.7]
- Plabr_2424: phosphate binding protein [K02040]
- Plabr_4141: phosphate ABC transporter substrate-binding protein, PhoT family [K02040]
- Plabr_2423: phosphate ABC transporter membrane protein 1, PhoT family [K02037]
- Plabr_4142: phosphate ABC transporter membrane protein 1, PhoT family [K02037]
- Plabr_2422: phosphate ABC transporter membrane protein 2, PhoT family [K02038]
- Plabr_4143: phosphate ABC transporter membrane protein 2, PhoT family [K02038]
- Plabr_2421: phosphate ABC transporter ATP-binding protein, PhoT family [K02036; EC 7.3.2.1]
- Plabr_4144: phosphate ABC transporter ATP-binding protein, PhoT family [K02036; EC 7.3.2.1]
- Plabr_1287: periplasmic solute binding protein [K09815]
- Plabr_1433: periplasmic solute binding protein [K11707]
- Plabr_3440: ABC-3 protein [K11708]
- Plabr_0022: ABC-3 protein [K11709]
- Plabr_1432: Phosphonate-transporting ATPase [K11710; EC 7.2.2.5]
- Plabr_2170: ABC-2 type transporter [K09690]
- Plabr_4165: ABC-2 type transporter [K09690]
- Plabr_0879: Teichoic-acid-transporting ATPase [K09691; EC 7.5.2.14]
- Plabr_4166: Teichoic-acid-transporting ATPase [K09691; EC 7.5.2.14]
- Plabr_0553: Abortive infection protein [K09696]
- Plabr_1300: Abortive infection protein [K09696]
- Plabr_4137: Abortive infection protein [K09696]
- Plabr_0554: Phosphonate-transporting ATPase [K09697; EC 7.2.2.4]
- Plabr_1301: Sulfate-transporting ATPase [K09697; EC 7.2.2.4]
- Plabr_2134: protein of unknown function DUF214 [K09808]
- Plabr_2305: Phosphonate-transporting ATPase [K09810; EC 7.6.2.-]
- Plabr_2135: Phosphonate-transporting ATPase [K09810; EC 7.6.2.-]
- Plabr_3466: permease YjgP/YjgQ family protein [K07091]
- Plabr_1985: permease YjgP/YjgQ family protein [K11720]
- Plabr_0821: Phosphonate-transporting ATPase [K06861; EC 7.5.2.5]
- Plabr_1047: Xenobiotic-transporting ATPase [K11085; EC 7.5.2.6]
- Plabr_3970: Xenobiotic-transporting ATPase [K11085; EC 7.5.2.6]
